Phosphatidylethanolamine biosynthesis in Mycolicibacterium vulneris

Class: Phospholipid metabolism. Proteins placed by automatic annotation (unreviewed entries).

Sub-pathway: phosphatidylethanolamine from CDP-diacylglycerol
Step 2 of 2: phosphatidylserine decarboxylase (EC 4.1.1.65). Genes: psd (B8W69_01235, A0A1X2LF05)
  a 1,2-diacyl-sn-glycero-3-phospho-L-serine + H(+) = a 1,2-diacyl-sn-glycero-3-phosphoethanolamine + CO2 [RHEA:20828]
